5-phospho-alpha-D-ribose 1-diphosphate biosynthesis in Aquitalea palustris

Class: Metabolic intermediate biosynthesis. Proteins placed by automatic annotation (unreviewed entries).

Sub-pathway: 5-phospho-alpha-D-ribose 1-diphosphate from D-ribose 5-phosphate (route I)
Step 1 of 1: ribose-phosphate diphosphokinase (EC 2.7.6.1). Genes: prs (EAY64_15465, A0A454JFD9)
  D-ribose 5-phosphate + ATP = 5-phospho-alpha-D-ribose 1-diphosphate + AMP + H(+) [RHEA:15609]

Sub-pathway: 5-phospho-alpha-D-ribose 1-diphosphate from D-ribose 5-phosphate (route II)
Step 3 of 3: ribose 1,5-bisphosphate phosphokinase (EC 2.7.4.23). Genes: phnN (EAY64_06660, A0A454JKH0)
  alpha-D-ribose 1,5-bisphosphate + ATP = 5-phospho-alpha-D-ribose 1-diphosphate + ADP [RHEA:20109]

Not placed at a step:
Member: phosphopentomutase (EC 5.4.2.7). Genes: deoB (EAY64_19880, A0A454JCY8)
  alpha-D-ribose 1-phosphate = D-ribose 5-phosphate [RHEA:18793]
  2-deoxy-alpha-D-ribose 1-phosphate = 2-deoxy-D-ribose 5-phosphate [RHEA:27658]
